L-alanine degradation via dehydrogenase pathway in Streptomyces katrae

Class: Amino-acid degradation. Proteins placed by automatic annotation (unreviewed entries).

Sub-pathway: NH(3) and pyruvate from L-alanine
Step 1 of 1: alanine dehydrogenase (EC 1.4.1.1). Genes: VR44_35375 (A0A0F4ISJ5)
  L-alanine + NAD(+) + H2O = pyruvate + NH4(+) + NADH + H(+) [RHEA:18405]
